# D3ZMS2
Organism: Rattus norvegicus (translated from human by orthology)
Identifier: D3ZMS2

Regulation collected from pathway and interaction resources:
1. Phosphorylation at Ser739 by Csnk2a2 [HPRD, KEA, PhosphoSite, SIGNOR, phosphoELM; PMID 12591939, 18669648, 19664994, 19664995, 15302935]; Csnk2a1 [HPRD, KEA, PhosphoSite, SIGNOR, phosphoELM; PMID 12591939, 18669648, 19664994, 19664995, 15302935]; Csnk2b [HPRD, KEA, PhosphoSite, SIGNOR, phosphoELM; PMID 12591939, 18669648, 19664994, 19664995, 15302935]